One subsystem of Gut microbiome atlas model msp_0766, a genome-scale metabolic model of unclassified Oscillibacter (metagenomic species pangenome msp_0766): 15 reactions.
The model file names no subsystems; reactions are grouped by the subsystem or pathway that their identifiers have in BiGG, VMH, KEGG or MetaCyc, so a group may be only a fragment of its pathway.

- H2O + 2-Oxoglutaramate => NH3 + 2-Oxoglutarate in the cytosol. 2-Oxoglutaramate amidohydrolase (EC 3.5.1.3), no gene assigned.
- NADPH + 2-Oxoglutarate + L-Glutamine + H+ => NADP + 2 L-Glutamate in the cytosol. L-Glutamate:NADP+ oxidoreductase (transaminating) (EC 1.4.1.13), no gene assigned.
- ATP + NH3 + L-Glutamate => ADP + Phosphate + L-Glutamine + H+ in the cytosol. L-Glutamate:ammonia ligase (ADP-forming) (EC 6.3.1.2), no gene assigned.
- H2O + L-Glutamine => NH3 + L-Glutamate in the cytosol. L-Glutamine amidohydrolase (EC 3.5.1.2, 3.5.1.38, 6.3.5.5), no gene assigned.
- 2-Oxoglutarate + L-Aspartate <=> L-Glutamate + Oxaloacetate in the cytosol. L-Aspartate:2-oxoglutarate aminotransferase (EC 2.6.1.1), no gene assigned.
- 2-Oxoglutarate + GABA <=> L-Glutamate + 4-Oxobutanoate in the cytosol. 4-Aminobutanoate:2-oxoglutarate aminotransferase (EC 2.6.1.19), no gene assigned.
- H2O + ATP + L-Aspartate + L-Glutamine => PPi + AMP + L-Glutamate + L-Asparagine in the cytosol. L-aspartate:L-glutamine amido-ligase (AMP-forming) (EC 6.3.5.4), no gene assigned.
- H2O + L-Asparagine => NH3 + L-Aspartate in the cytosol. L-Asparagine amidohydrolase (EC 3.5.1.1, 3.5.1.38), no gene assigned.
- ATP + NH3 + L-Aspartate => PPi + AMP + L-Asparagine in the cytosol. L-Aspartate:ammonia ligase (AMP-forming) (EC 6.3.1.1), no gene assigned.
- L-Aspartate => NH3 + Fumarate in the cytosol. L-Aspartate ammonia-lyase (EC 3.5.1.38, 4.3.1.1), no gene assigned.
- L-Aspartate <=> D-Aspartate in the cytosol. L-Aspartate racemase (EC 5.1.1.13), no gene assigned.
- L-Glutamine + D-fructose-6-phosphate => L-Glutamate + D-Glucosamine phosphate in the cytosol. L-Glutamine:D-fructose-6-phosphate aminotransferase (hexose (EC 2.6.1.16), no gene assigned.
- NADPH + NH3 + 2-Oxoglutarate + H+ => H2O + NADP + L-Glutamate in the cytosol. L-Glutamate:NADP+ oxidoreductase (deaminating) (EC 1.4.1.3, 1.4.1.4), no gene assigned.
- H2O + 2-Oxosuccinamate => NH3 + Oxaloacetate in the cytosol. 2-Oxosuccinamate amidohydrolase (EC 3.5.1.3), no gene assigned.
- L-Argininosuccinate => L-Arginine + Fumarate in the cytosol. N-(L-Argininosuccinate) arginie-lyase (EC 4.3.2.1), no gene assigned.

Subsystem: Alanine, aspartate and glutamate metabolism